Pathway: Galactose metabolism - Syntrophobotulus glycolicus
KEGG pathway sgy00052
Organism: Syntrophobotulus glycolicus (Prokaryotes > Bacteria > Clostridia > Syntrophobotulus)
Derived from the reference map by orthology, which does not show that the pathway is active here.
Class: Metabolism > Carbohydrate metabolism

[Reactions]
UDP-alpha-D-galactose <=> UDP-glucose. UDP-glucose <=> UDP-alpha-D-galactose (R00291, EC 5.1.3.2). Catalysed by UDP-glucose 4-epimerase: Sgly_1507, Sgly_1643.
D-Tagatose 6-phosphate <=> D-Tagatose 1,6-bisphosphate. D-Tagatose 6-phosphate + ATP <=> D-Tagatose 1,6-bisphosphate + ADP (R03236, EC 2.7.1.11). Catalysed by 6-phosphofructokinase 1: Sgly_2073; ATP-dependent phosphofructokinase / diphosphate-dependent phosphofructokinase: Sgly_0709.
D-Tagatose 6-phosphate <=> D-Tagatose 1,6-bisphosphate. CTP + D-Tagatose 6-phosphate <=> CDP + D-Tagatose 1,6-bisphosphate (R03237, EC 2.7.1.11). Catalysed by 6-phosphofructokinase 1: Sgly_2073.
D-Tagatose 6-phosphate <=> D-Tagatose 1,6-bisphosphate. UTP + D-Tagatose 6-phosphate <=> UDP + D-Tagatose 1,6-bisphosphate (R03238, EC 2.7.1.11). Catalysed by 6-phosphofructokinase 1: Sgly_2073.
D-Tagatose 6-phosphate <=> D-Tagatose 1,6-bisphosphate. ITP + D-Tagatose 6-phosphate <=> IDP + D-Tagatose 1,6-bisphosphate (R03239, EC 2.7.1.11). Catalysed by 6-phosphofructokinase 1: Sgly_2073.
Lactose => alpha-D-Glucose + D-Galactose. Lactose + H2O <=> alpha-D-Glucose + D-Galactose (R01678, EC 3.2.1.23). Catalysed by beta-galactosidase: Sgly_0636.
alpha-D-Glucose <=> alpha-D-Glucose 6-phosphate. ATP + alpha-D-Glucose <=> ADP + alpha-D-Glucose 6-phosphate (R01786, EC 2.7.1.2). Catalysed by glucokinase: Sgly_0721.
Galactan => D-Galactose. Galactan + H2O <=> D-Galactose + Galactan (R01105, EC 3.2.1.23). Catalysed by beta-galactosidase: Sgly_0636.
D-Glucose 1-phosphate <=> UDP-glucose. UTP + D-Glucose 1-phosphate <=> Diphosphate + UDP-glucose (R00289, EC 2.7.7.9). Catalysed by UTP--glucose-1-phosphate uridylyltransferase: Sgly_0271, Sgly_3021.
D-Glucose 1-phosphate <=> alpha-D-Glucose 6-phosphate (R00959, EC 5.4.2.2). Catalysed by phosphoglucomutase: Sgly_2218; phosphomannomutase / phosphoglucomutase: Sgly_0866.
